pyruvate fermentation to (S)-lactate

Organism: Elaeis guineensis
Source: OilpalmCyc enzyme list, placed on PMN pathways by enzyme name (computationally predicted pathway/genome database)

Reactions in order:
1. pyruvate + NADH + H+ <=> (S)-lactate + NAD+ (EC 1.1.1.27; L-LACTATE-DEHYDROGENASE-RXN)
   enzyme: L-lactate dehydrogenase, encoded by p5.00_sc00122_p0067, p5.00_sc00013_p0063
   enzyme: lactate dehydrogenase, encoded by p5.00_sc00344_p0005, p5.00_sc00344_p0006, p5.00_sc00344_p0007

Genes (5): p5.00_sc00122_p0067, p5.00_sc00013_p0063, p5.00_sc00344_p0005, p5.00_sc00344_p0006, p5.00_sc00344_p0007

Identifier: PWY-5481
Synonyms: pyruvic acid fermentation to L-lactic acid
Pathway class: Pyruvate Fermentation to Lactate
Evidence in the reference record: computational

Summary (from the reference record of this pathway):
Pyruvate, the final product of glycolysis, is often converted to lactate in the absence of oxygen. The reaction helps the organism alleviate excess of reducing power in the form of NADH. The enzyme catalyzing this reaction, lactate dehydrogenase, is found in most organisms, including both prokaryotes and eukaryotes. Although there is evidence for protein with similarity to lactate dehydrogenase in Arabidopsis, the biochemical activity and biological importance of this enzyme has not been characterized in this species. But, there is evidence that lactose dehydrogenase transcripts are up-regulated in other plant species, such as tomato, under anoxic conditions. An accompanying rise in lactate dehydrogenase activity occurs under these conditions [PMID 9426593]. pyruvate, the final product of glycolysis, is often converted to lactate in the absence of oxygen. The reaction helps the organism alleviate excess of reducing power in the form of NADH. The enzyme catalyzing this reaction, lactate dehydrogenase, is found in most organisms, including both prokaryotes and eukaryotes.
